2021364.4 (emmamglass/bacterialvaginosis_interactions): Pantothenate and CoA biosynthesis
Organism: Bifidobacteriaceae bacterium N170
9 reactions and 7 genes.
The model file names no subsystems; reactions are grouped by the subsystem or pathway that their identifiers have in BiGG, VMH, KEGG or MetaCyc, so a group may be only a fragment of its pathway.
The model names genes by KEGG entries, such as gvh:HMPREF9231_0649. These are probably homologs, not this organism's own genes.

1. ATP:pantothenate 4'-phosphotransferase, EC 2.7.1.33, 2.7.1.34
   Pantetheine + ATP <=> Phosphopantetheine + ADP + H+  (cytosol)
   Genes: gvh:HMPREF9231_0649

2. Pantetheine-Phosphate Adenylyltransferase, EC 2.7.7.3
   ATP + Phosphopantetheine => Dephospho-CoA + PPi  (cytosol)
   Genes: gvh:HMPREF9231_0402

3. Dephospho-Coa Kinase, EC 2.7.1.24
   ATP + Dephospho-CoA => ADP + CoA + H+  (cytosol)
   Genes: gvh:HMPREF9231_0594 or gvg:HMPREF0421_20978

4. ATP:pantothenate 4'-phosphotransferase, EC 2.7.1.33
   N-Pantothenoylcysteine + ATP <=> (R)-4'-Phosphopantothenoyl-L-cysteine + ADP + H+  (cytosol)
   Genes: gvh:HMPREF9231_0649

5. (R)-Pantoate:NADP+ 2-oxidoreductase, EC 1.1.1.169
   Pantoate + NADP <=> 2-Dehydropantoate + NADPH + H+  (cytosol)
   Genes: gvh:HMPREF9231_0081

6. Acetolactate Synthase, EC 2.2.1.6
   2 Pyruvate + H+ => ALCTT + CO2  (cytosol)
   Genes: gvh:HMPREF9231_0674

7. CoA:apo-[acyl-carrier-protein] pantetheinephosphotransferase, EC 2.7.8.-, 2.7.8.7
   apo-ACP + CoA <=> ACP + Adenosine 3-5-bisphosphate  (cytosol)
   Genes: gvh:HMPREF9231_0309

8. (R)-pantetheine amidohydrolase, EC 3.5.1.92
   H2O + Pantetheine <=> Cysteamine + PAN  (cytosol)

9. ATP:pantothenate 4'-phosphotransferase, EC 2.7.1.33
   PAN + ATP <=> 4-phosphopantothenate + ADP + H+  (cytosol)
   Genes: gvh:HMPREF9231_0649